Organism: Marinicauda algicola RMAR8-3, genome GCF_017161425.1 (Alphaproteobacteria); 7 of 9 orthologous groups of one pathway present.

- FolE, GTP cyclohydrolase I (COG0302; EC 3.5.4.16): JW792_RS14960 (WP_135995002.1, 209 aa)
  GTP + H2O = 7,8-dihydroneopterin 3'-triphosphate + formate + H(+)
- PhoA, Alkaline phosphatase (COG1785; EC 3.1.3.1): JW792_RS09535 (WP_135995944.1, 509 aa)
  a phosphate monoester + H2O = an alcohol + phosphate
- FolB, Dihydroneopterin aldolase (COG1539; EC 4.1.2.25): JW792_RS08280 (WP_135996173.1, 139 aa)
  7,8-dihydroneopterin = 6-hydroxymethyl-7,8-dihydropterin + glycolaldehyde
- FolK, 7,8-dihydro-6-hydroxymethylpterin-pyrophosphokinase (COG0801; EC 2.7.6.3): JW792_RS04140 (WP_135997428.1, 181 aa)
  6-hydroxymethyl-7,8-dihydropterin + ATP = (7,8-dihydropterin-6-yl)methyl diphosphate + AMP + H(+)
- FolP, Dihydropteroate synthase (COG0294; EC 2.5.1.15): JW792_RS15195 (WP_135994956.1, 278 aa)
  (7,8-dihydropterin-6-yl)methyl diphosphate + 4-aminobenzoate = 7,8-dihydropteroate + diphosphate
- FolC, Folylpolyglutamate synthase/Dihydrofolate synthase (COG0285; EC 6.3.2.12;EC 6.3.2.17): JW792_RS12050 (WP_135995605.1, 442 aa)
  7,8-dihydropteroate + L-glutamate + ATP = 7,8-dihydrofolate + ADP + phosphate + H(+); (6S)-5,6,7,8-tetrahydrofolyl-(gamma-L-Glu)(n) + L-glutamate + ATP = (6S)-5,6,7,8-tetrahydrofolyl-(gamma-L-Glu)(n+1) + ADP + phosphate + H(+)
- FolA, Dihydrofolate reductase (COG0262; EC 1.5.1.3): JW792_RS08610 (WP_135996110.1, 172 aa)
  (6S)-5,6,7,8-tetrahydrofolate + NADP(+) = 7,8-dihydrofolate + NADPH + H(+)
Not found in this genome: FolE2 (COG1469), NIF3 (COG0327)

Pathway or system: Folate biosynthesis.
